# Ribosome - Cohnella sp. LGH
KEGG pathway cohl03010
Organism: Cohnella sp. LGH (Prokaryotes > Bacteria > Bacilli > Cohnella)
Projected from a reference pathway through KEGG orthologs, so not all of it need apply to this organism.
Only part of this genome's gene assignments is listed here.
Class: Genetic Information Processing > Translation

[Genes]
  rplA (J4772_32590): large subunit ribosomal protein L1 [K02863]
  rplK (J4772_32595): large subunit ribosomal protein L11 [K02867]
  rplN (J4772_32465): large subunit ribosomal protein L14 [K02874]
  rplO (J4772_32420): large subunit ribosomal protein L15 [K02876]
  rplP (J4772_32480): large subunit ribosomal protein L16 [K02878]
  rplQ (J4772_32370): large subunit ribosomal protein L17 [K02879]
  rplR (J4772_32435): large subunit ribosomal protein L18 [K02881]
  rplT (J4772_08360): large subunit ribosomal protein L20 [K02887]
  rplU (J4772_06610): large subunit ribosomal protein L21 [K02888]
  rplV (J4772_32490): large subunit ribosomal protein L22 [K02890]
  rplW (J4772_32505): large subunit ribosomal protein L23 [K02892]
  rplX (J4772_32460): large subunit ribosomal protein L24 [K02895]
  J4772_29375: 50S ribosomal protein L25 [K02897]
  rpmA (J4772_06600): large subunit ribosomal protein L27 [K02899]
  rpmC (J4772_32475): large subunit ribosomal protein L29 [K02904]
  rplC (J4772_32515): large subunit ribosomal protein L3 [K02906]
  rpmD (J4772_32425): large subunit ribosomal protein L30 [K02907]
  rpmE (J4772_03120): large subunit ribosomal protein L31 [K02909]
  rpmF (J4772_16900): large subunit ribosomal protein L32 [K02911]
  rpmG (J4772_32610): large subunit ribosomal protein L33 [K02913]
  rpmH (J4772_36765): large subunit ribosomal protein L34 [K02914]
  rpmI (J4772_08365): large subunit ribosomal protein L35 [K02916]
  rpmJ (J4772_32390): large subunit ribosomal protein L36 [K02919]
  rplE (J4772_32455): large subunit ribosomal protein L5 [K02931]
  rplL (J4772_32580): large subunit ribosomal protein L7/L12 [K02935]
  rplI (J4772_36515): large subunit ribosomal protein L9 [K02939]
  rpsA (J4772_10760): small subunit ribosomal protein S1 [K02945]
  rpsK (J4772_32380): small subunit ribosomal protein S11 [K02948]
  rpsL (J4772_32550): small subunit ribosomal protein S12 [K02950]
  rpsM (J4772_32385): small subunit ribosomal protein S13 [K02952]
  rpsO (J4772_16365): small subunit ribosomal protein S15 [K02956]
  rpsP (J4772_16835): small subunit ribosomal protein S16 [K02959]
  rpsQ (J4772_32470): small subunit ribosomal protein S17 [K02961]
  rpsS (J4772_32495): small subunit ribosomal protein S19 [K02965]
  rpsB (J4772_16460): small subunit ribosomal protein S2 [K02967]
  rpsT (J4772_18175): small subunit ribosomal protein S20 [K02968]
  J4772_18000: 30S ribosomal protein S21 [K02970]
  rpsC (J4772_32485): small subunit ribosomal protein S3 [K02982]
  rpsD (J4772_17220): small subunit ribosomal protein S4 [K02986]
  rpsE (J4772_32430): small subunit ribosomal protein S5 [K02988]
  J4772_36665: 30S ribosomal protein S6 [K02990]
  rpsG (J4772_32545): small subunit ribosomal protein S7 [K02992]
  rpsH (J4772_32445): small subunit ribosomal protein S8 [K02994]
  rpsI (J4772_32355): small subunit ribosomal protein S9 [K02996]
